Pathway: Peroxisome - Actinacidiphila reveromycinica
KEGG pathway arev04146
Organism: Actinacidiphila reveromycinica (Prokaryotes > Bacteria > Actinomycetota > Actinacidiphila)
The steps and any description are KEGG's general ones. This genome's genes are matched to them by orthology.
Class: Cellular Processes > Transport and catabolism

Genes:
  RVR_1215: isocitrate dehydrogenase [K00031; EC 1.1.1.42]
  RVR_4610: acyl-CoA oxidase [K00232; EC 1.3.3.6]
  fur9 (RVR_4149): mevalonate kinase [K00869; EC 2.7.1.36]
  RVR_3319: hydroxymethylglutaryl-CoA lyase [K01640; EC 4.1.3.4]
  RVR_9132: alpha-methylacyl-CoA racemase [K01796; EC 5.1.99.4]
  RVR_1764: long-chain-fatty-acid---CoA ligase [K01897; EC 6.2.1.3]
  RVR_2288: long-chain-fatty-acid---CoA ligase [K01897; EC 6.2.1.3]
  RVR_3064: long-chain-fatty-acid---CoA ligase [K01897; EC 6.2.1.3]
  RVR_6015: long-chain-fatty-acid---CoA ligase [K01897; EC 6.2.1.3]
  RVR_8419: long-chain-fatty-acid---CoA ligase [K01897; EC 6.2.1.3]
  RVR_9557: long-chain-fatty-acid---CoA ligase [K01897; EC 6.2.1.3]
  RVR_6788: NAD+ diphosphatase [K03426; EC 3.6.1.22]
  RVR_279: catalase [K03781; EC 1.11.1.6]
  RVR_4760: superoxide dismutase, Fe-Mn family [K04564; EC 1.15.1.1]
